One subsystem of EMBL GEMs Brachybacterium nesterenkovii CIP104813, a genome-scale metabolic model of Brachybacterium nesterenkovii CIP104813: 69 reactions and 15 genes.
The model file names no subsystems; reactions are grouped by the subsystem or pathway that their identifiers have in BiGG, VMH, KEGG or MetaCyc, so a group may be only a fragment of its pathway.

1. 2-acyl-glycerophospho-ethanolamine acyltransferase (n-C12:0)
   2-Acyl-sn-glycero-3-phosphoethanolamine (n-C12:0) + ATP + Dodecanoate (n-C12:0) => AMP + Phosphatidylethanolamine (didodecanoyl, n-C12:0) + Diphosphate  (cytosol)
   Genes: WP_087105095.1

2. 2-acyl-glycerophospho-ethanolamine acyltransferase (n-C14:0)
   2-Acyl-sn-glycero-3-phosphoethanolamine (n-C14:0) + ATP + Tetradecanoate (n-C14:0) => AMP + Phosphatidylethanolamine (ditetradecanoyl, n-C14:0) + Diphosphate  (cytosol)
   Genes: WP_087105095.1

3. 2-acyl-glycerophospho-ethanolamine acyltransferase (n-C18:1)
   2-Acyl-sn-glycero-3-phosphoethanolamine (n-C18:1) + ATP + Octadecenoate (n-C18:1) => AMP + Phosphatidylethanolamine (dioctadec-11-enoyl, n-C18:1) + Diphosphate  (cytosol)
   Genes: WP_087105095.1

4. 2-acyl-glycerophospho-glycerol acyltransferase (n-C12:0)
   2-Acyl-sn-glycero-3-phosphoglycerol (n-C12:0) + ATP + Dodecanoate (n-C12:0) => AMP + Phosphatidylglycerol (didodecanoyl, n-C12:0) + Diphosphate  (cytosol)
   Genes: WP_087105095.1

5. 2-acyl-glycerophospho-glycerol acyltransferase (n-C14:0)
   2-Acyl-sn-glycero-3-phosphoglycerol (n-C14:0) + ATP + Tetradecanoate (n-C14:0) => AMP + Phosphatidylglycerol (ditetradecanoyl, n-C14:0) + Diphosphate  (cytosol)
   Genes: WP_087105095.1

6. Acyl-(acyl carrier protein):phosphate acyltransferase (C14:1)
   H+ + Phosphate + Cis-tetradec-7-enoyl-[acyl-carrier protein] (n-C14:1) => Acyl carrier protein + Tetradecanoyl-phosphate (n-C14:1)  (cytosol)

7. Acylphosphatase (C14:1)
   H2O + Tetradecanoyl-phosphate (n-C14:1) => 2 H+ + Phosphate + Tetradecenoate (n-C14:1)  (cytosol)
   Genes: WP_087103777.1

8. 2-acyl-glycerophospho-ethanolamine acyltransferase (n-C14:1)
   2-Acyl-sn-glycero-3-phosphoethanolamine (n-C14:1) + ATP + Tetradecenoate (n-C14:1) => AMP + Phosphatidylethanolamine (ditetradec-7-enoyl, n-C14:1) + Diphosphate  (cytosol)
   Genes: WP_087105095.1

9. 2-acyl-glycerophospho-glycerol acyltransferase (n-C14:1)
   2-Acyl-sn-glycero-3-phosphoglycerol (n-C14:1) + ATP + Tetradecenoate (n-C14:1) => AMP + Phosphatidylglycerol (ditetradec-7-enoyl, n-C14:1) + Diphosphate  (cytosol)
   Genes: WP_087105095.1

10. Acyl-(acyl carrier protein):phosphate acyltransferase (C18:0)
   H+ + Octadecanoyl-ACP (n-C18:0ACP) + Phosphate => Acyl carrier protein + Octadecanoyl-phosphate (n-C18:0)  (cytosol)

11. Acylphosphatase (C18:0)
   H2O + Octadecanoyl-phosphate (n-C18:0) => 2 H+ + Octadecanoate (n-C18:0) + Phosphate  (cytosol)
   Genes: WP_087103777.1

12. 2-acyl-glycerophospho-glycerol acyltransferase (n-C18:0)
   2-Acyl-sn-glycero-3-phosphoglycerol (n-C18:0) + ATP + Octadecanoate (n-C18:0) => AMP + Phosphatidylglycerol (dioctadecanoyl, n-C18:0) + Diphosphate  (cytosol)
   Genes: WP_087105095.1

13. Aldose reductase (acetol)
   Acetol + H+ + NADH => (R)-Propane-1,2-diol + NAD+  (cytosol)
   Genes: WP_087104909.1

14. Diacylglycerol kinase (n-C16:1)
   1,2-Diacyl-sn-glycerol (dihexadec-9-enoyl, n-C16:1) + ATP => ADP + H+ + 1,2-dihexadec-9-enoyl-sn-glycerol 3-phosphate  (cytosol)

15. CDP-diacylglycerol synthetase (n-C16:1), EC 2.7.7.41
   CTP + H+ + 1,2-dihexadec-9-enoyl-sn-glycerol 3-phosphate => CDP-1,2-dihexadec-9-enoylglycerol + Diphosphate  (cytosol)

16. Phosphatidylglycerol synthase (n-C16:1), EC 2.7.8.5
   CDP-1,2-dihexadec-9-enoylglycerol + Glycerol 3-phosphate => CMP + H+ + Phosphatidylglycerophosphate (dihexadec-9-enoyl, n-C16:1)  (cytosol)
   Genes: WP_087103827.1

17. Phosphatidylglycerol phosphate phosphatase (n-C16:1), EC 3.1.3.27
   H2O + Phosphatidylglycerophosphate (dihexadec-9-enoyl, n-C16:1) => Phosphatidylglycerol (dihexadec-9-enoyl, n-C16:1) + Phosphate  (cytosol)

18. Diacylglycerol kinase (n-C18:1)
   1,2-Diacyl-sn-glycerol (dioctadec-11-enoyl, n-C18:1) + ATP => ADP + H+ + 1,2-dioctadec-11-enoyl-sn-glycerol 3-phosphate  (cytosol)

19. CDP-diacylglycerol synthetase (n-C18:1), EC 2.7.7.41
   CTP + H+ + 1,2-dioctadec-11-enoyl-sn-glycerol 3-phosphate => CDP-1,2-dioctadec-11-enoylglycerol + Diphosphate  (cytosol)

20. Phosphatidylglycerol synthase (n-C18:1), EC 2.7.8.5
   CDP-1,2-dioctadec-11-enoylglycerol + Glycerol 3-phosphate => CMP + H+ + Phosphatidylglycerophosphate (dioctadec-11-enoyl, n-C18:1)  (cytosol)
   Genes: WP_087103827.1

21. Phosphatidylglycerol phosphate phosphatase (n-C18:1), EC 3.1.3.27
   H2O + Phosphatidylglycerophosphate (dioctadec-11-enoyl, n-C18:1) => Phosphatidylglycerol (dioctadec-11-enoyl, n-C18:1) + Phosphate  (cytosol)

22. Lysophospholipase L2 (2-acylglycerophosphotidate, n-C16:1)
   2-hexadec-9-enoyl-sn-glycerol 3-phosphate + H2O => Glycerol 3-phosphate + 2 H+ + Hexadecenoate (n-C16:1)  (cytosol)

23. Glycerol-3-phosphate acyltransferase (C16:0), EC 2.3.1.15
   Glycerol 3-phosphate + Palmitoyl-ACP (n-C16:0ACP) => 1-hexadecanoyl-sn-glycerol 3-phosphate + Acyl carrier protein  (cytosol)

24. 1-hexadecanoyl-sn-glycerol 3-phosphate O-acyltransferase (n-C16:0), EC 2.3.1.51
   1-hexadecanoyl-sn-glycerol 3-phosphate + Palmitoyl-ACP (n-C16:0ACP) => Acyl carrier protein + 1,2-dihexadecanoyl-sn-glycerol 3-phosphate  (cytosol)
   Genes: WP_087102718.1 or WP_087104955.1 or WP_087105190.1

25. CDP-diacylglycerol synthetase (n-C16:0), EC 2.7.7.41
   CTP + H+ + 1,2-dihexadecanoyl-sn-glycerol 3-phosphate => CDP-1,2-dihexadecanoylglycerol + Diphosphate  (cytosol)
   Genes: WP_087102557.1

26. Phosphatidylglycerol synthase (n-C16:0), EC 2.7.8.5
   CDP-1,2-dihexadecanoylglycerol + Glycerol 3-phosphate => CMP + H+ + Phosphatidylglycerophosphate (dihexadecanoyl, n-C16:0)  (cytosol)
   Genes: WP_087103668.1 or WP_087103827.1

27. Phosphatidylserine syntase (n-C16:0), EC 2.7.8.8
   CDP-1,2-dihexadecanoylglycerol + L-Serine => CMP + H+ + Phosphatidylserine (dihexadecanoyl, n-C16:0)  (cytosol)

28. Phosphatidylserine decarboxylase (n-C16:0), EC 4.1.1.65
   H+ + Phosphatidylserine (dihexadecanoyl, n-C16:0) => CO2 + Phosphatidylethanolamine (dihexadecanoyl, n-C16:0)  (cytosol)

29. Glycerol-3-phosphate acyltransferase (C16:1), EC 2.3.1.15
   Glycerol 3-phosphate + Cis-hexadec-9-enoyl-[acyl-carrier protein] (n-C16:1) => 1-hexadec-9-enoyl-sn-glycerol 3-phosphate + Acyl carrier protein  (cytosol)

30. 1-hexadec-7-enoyl-sn-glycerol 3-phosphate O-acyltransferase (n-C16:1), EC 2.3.1.51
   1-hexadec-9-enoyl-sn-glycerol 3-phosphate + Cis-hexadec-9-enoyl-[acyl-carrier protein] (n-C16:1) => Acyl carrier protein + 1,2-dihexadec-9-enoyl-sn-glycerol 3-phosphate  (cytosol)
   Genes: WP_087105190.1

31. Glycerol-3-phosphate acyltransferase (C18:0), EC 2.3.1.15
   Glycerol 3-phosphate + Octadecanoyl-ACP (n-C18:0ACP) => 1-octadecanoyl-sn-glycerol 3-phosphate + Acyl carrier protein  (cytosol)

32. 1-octadecanoyl-sn-glycerol 3-phosphate O-acyltransferase (n-C18:0), EC 2.3.1.51
   1-octadecanoyl-sn-glycerol 3-phosphate + Octadecanoyl-ACP (n-C18:0ACP) => Acyl carrier protein + 1,2-dioctadecanoyl-sn-glycerol 3-phosphate  (cytosol)
   Genes: WP_087105190.1

33. CDP-diacylglycerol synthetase (n-C18:0), EC 2.7.7.41
   CTP + H+ + 1,2-dioctadecanoyl-sn-glycerol 3-phosphate => CDP-1,2-dioctadecanoylglycerol + Diphosphate  (cytosol)

34. Phosphatidylserine syntase (n-C18:0), EC 2.7.8.8
   CDP-1,2-dioctadecanoylglycerol + L-Serine => CMP + H+ + Phosphatidylserine (dioctadecanoyl, n-C18:0)  (cytosol)

35. Phosphatidylserine decarboxylase (n-C18:0), EC 4.1.1.65
   H+ + Phosphatidylserine (dioctadecanoyl, n-C18:0) => CO2 + Phosphatidylethanolamine (dioctadecanoyl, n-C18:0)  (cytosol)

36. Glycerol-3-phosphate acyltransferase (C18:1), EC 2.3.1.15
   Glycerol 3-phosphate + Cis-octadec-11-enoyl-[acyl-carrier protein] (n-C18:1) => 1-octadec-11-enoyl-sn-glycerol 3-phosphate + Acyl carrier protein  (cytosol)

37. 1-octadec-7-enoyl-sn-glycerol 3-phosphate O-acyltransferase (n-C18:1), EC 2.3.1.51
   1-octadec-11-enoyl-sn-glycerol 3-phosphate + Cis-octadec-11-enoyl-[acyl-carrier protein] (n-C18:1) => Acyl carrier protein + 1,2-dioctadec-11-enoyl-sn-glycerol 3-phosphate  (cytosol)
   Genes: WP_087105190.1

38. Glycerol-3-phosphate dehydrogenase (NAD), EC 1.1.1.94
   Glycerol 3-phosphate + NAD+ <=> Dihydroxyacetone phosphate + H+ + NADH  (cytosol)
   Genes: WP_087103322.1 or WP_087105191.1

39. 2-acyl-glycerophospho-ethanolamine acyltransferase (n-C16:1)
   2-Acyl-sn-glycero-3-phosphoethanolamine (n-C16:1) + ATP + Hexadecenoate (n-C16:1) => AMP + Phosphatidylethanolamine (dihexadec-9enoyl, n-C16:1) + Diphosphate  (cytosol)
   Genes: WP_087105095.1

40. Lysophospholipase L2 (2-acylglycerophosphoethanolamine, n-C16:0), EC 3.1.1.5
   2-Acyl-sn-glycero-3-phosphoethanolamine (n-C16:0) + H2O => Sn-Glycero-3-phosphoethanolamine + H+ + Hexadecanoate (n-C16:0)  (cytosol)
   Genes: WP_087104413.1

41. Glycerophosphodiester phosphodiesterase (Glycerophosphoethanolamine), EC 3.1.4.46
   Sn-Glycero-3-phosphoethanolamine + H2O => Ethanolamine + Glycerol 3-phosphate + H+  (cytosol)
   Genes: WP_087102292.1 or WP_087102483.1

42. 2-acyl-glycerophospho-ethanolamine acyltransferase (n-C16:0), EC 2.3.1.40
   2-Acyl-sn-glycero-3-phosphoethanolamine (n-C16:0) + ATP + Hexadecanoate (n-C16:0) => AMP + Phosphatidylethanolamine (dihexadecanoyl, n-C16:0) + Diphosphate  (cytosol)
   Genes: WP_087105095.1

43. 2-acyl-glycerophospho-glycerol acyltransferase (n-C16:0)
   2-Acyl-sn-glycero-3-phosphoglycerol (n-C16:0) + ATP + Hexadecanoate (n-C16:0) => AMP + Phosphatidylglycerol (dihexadecanoyl, n-C16:0) + Diphosphate  (cytosol)
   Genes: WP_087105095.1

44. Lysophospholipase L2 (2-acylglycerophosphoethanolamine, n-C18:0), EC 3.1.1.5
   2-Acyl-sn-glycero-3-phosphoethanolamine (n-C18:0) + H2O => Sn-Glycero-3-phosphoethanolamine + H+ + Octadecanoate (n-C18:0)  (cytosol)
   Genes: WP_087104413.1

45. Lysophospholipase L2 (2-acylglycerophosphoglycerol, n-C16:0)
   2-Acyl-sn-glycero-3-phosphoglycerol (n-C16:0) + H2O => Glycerophosphoglycerol + H+ + Hexadecanoate (n-C16:0)  (cytosol)

46. Glycerophosphodiester phosphodiesterase (Glycerophosphoglycerol), EC 3.1.4.46
   Glycerophosphoglycerol + H2O => Glycerol + Glycerol 3-phosphate + H+  (cytosol)
   Genes: WP_087102292.1

47. Phosphatidylglycerol phosphate phosphatase (periplasm, n-C16:0), EC 3.1.3.27
   H2O + Phosphatidylglycerophosphate (dihexadecanoyl, n-C16:0) => Phosphatidylglycerol (dihexadecanoyl, n-C16:0) + Phosphate  (periplasm)

48. Phospholipase A1 (phosphatidylglycerol, n-C16:0) (periplasm)
   H2O + Phosphatidylglycerol (dihexadecanoyl, n-C16:0) => 2-Acyl-sn-glycero-3-phosphoglycerol (n-C16:0) + H+ + Hexadecanoate (n-C16:0)  (periplasm)

49. Phospholipase A1 (phosphatidylethanolamine, n-C12:0) (periplasm)
   H2O + Phosphatidylethanolamine (didodecanoyl, n-C12:0) => 2-Acyl-sn-glycero-3-phosphoethanolamine (n-C12:0) + Dodecanoate (n-C12:0) + H+  (periplasm)

50. Phospholipase A1 (phosphatidylethanolamine, n-C14:0) (periplasm)
   H2O + Phosphatidylethanolamine (ditetradecanoyl, n-C14:0) => 2-Acyl-sn-glycero-3-phosphoethanolamine (n-C14:0) + H+ + Tetradecanoate (n-C14:0)  (periplasm)

51. Phospholipase A1 (phosphatidylethanolamine, n-C14:1) (periplasm)
   H2O + Phosphatidylethanolamine (ditetradec-7-enoyl, n-C14:1) => 2-Acyl-sn-glycero-3-phosphoethanolamine (n-C14:1) + H+ + Tetradecenoate (n-C14:1)  (periplasm)

52. Phospholipase A1 (phosphatidylethanolamine, n-C16:0) (periplasm), EC 3.1.1.32
   H2O + Phosphatidylethanolamine (dihexadecanoyl, n-C16:0) => 2-Acyl-sn-glycero-3-phosphoethanolamine (n-C16:0) + H+ + Hexadecanoate (n-C16:0)  (periplasm)

53. Phospholipase A1 (phosphatidylethanolamine, n-C16:1) (periplasm)
   H2O + Phosphatidylethanolamine (dihexadec-9enoyl, n-C16:1) => 2-Acyl-sn-glycero-3-phosphoethanolamine (n-C16:1) + H+ + Hexadecenoate (n-C16:1)  (periplasm)

54. Phospholipase A1 (phosphatidylethanolamine, n-C18:0) (periplasm), EC 3.1.1.32
   H2O + Phosphatidylethanolamine (dioctadecanoyl, n-C18:0) => 2-Acyl-sn-glycero-3-phosphoethanolamine (n-C18:0) + H+ + Octadecanoate (n-C18:0)  (periplasm)

55. Phospholipase A1 (phosphatidylethanolamine, n-C18:1) (periplasm)
   H2O + Phosphatidylethanolamine (dioctadec-11-enoyl, n-C18:1) => 2-Acyl-sn-glycero-3-phosphoethanolamine (n-C18:1) + H+ + Octadecenoate (n-C18:1)  (periplasm)

56. Phospholipase A1 (phosphatidylglycerol, n-C12:0) (periplasm)
   H2O + Phosphatidylglycerol (didodecanoyl, n-C12:0) => 2-Acyl-sn-glycero-3-phosphoglycerol (n-C12:0) + Dodecanoate (n-C12:0) + H+  (periplasm)

57. Phospholipase A1 (phosphatidylglycerol, n-C14:0) (periplasm)
   H2O + Phosphatidylglycerol (ditetradecanoyl, n-C14:0) => 2-Acyl-sn-glycero-3-phosphoglycerol (n-C14:0) + H+ + Tetradecanoate (n-C14:0)  (periplasm)

58. Phospholipase A1 (phosphatidylglycerol, n-C14:1) (periplasm)
   H2O + Phosphatidylglycerol (ditetradec-7-enoyl, n-C14:1) => 2-Acyl-sn-glycero-3-phosphoglycerol (n-C14:1) + H+ + Tetradecenoate (n-C14:1)  (periplasm)

59. Phospholipase A1 (phosphatidylglycerol, n-C18:0) (periplasm)
   H2O + Phosphatidylglycerol (dioctadecanoyl, n-C18:0) => 2-Acyl-sn-glycero-3-phosphoglycerol (n-C18:0) + H+ + Octadecanoate (n-C18:0)  (periplasm)

60. Sulfite reductase
   5 H+ + 3 NADH + Sulfite => 3 H2O + Hydrogen sulfide + 3 NAD+  (cytosol)

61. Cardiolipin hydrolase (periplasm, n-C16:1)
   Cardiolipin (tetrahexadec-9-enoyl, n-C16:1) + H2O => H+ + 1,2-dihexadec-9-enoyl-sn-glycerol 3-phosphate + Phosphatidylglycerol (dihexadec-9-enoyl, n-C16:1)  (periplasm)

62. Phosphatidate phosphatase (periplasmic, n-C16:1)
   H2O + 1,2-dihexadec-9-enoyl-sn-glycerol 3-phosphate => 1,2-Diacyl-sn-glycerol (dihexadec-9-enoyl, n-C16:1) + Phosphate  (periplasm)

63. Phospholipase A1 (phosphatidate, n-C16:1) (periplasm)
   H2O + 1,2-dihexadec-9-enoyl-sn-glycerol 3-phosphate => 2-hexadec-9-enoyl-sn-glycerol 3-phosphate + Hexadecenoate (n-C16:1)  (periplasm)

64. Cardiolipin synthase (periplasmic, n-C16:1)
   2 Phosphatidylglycerol (dihexadec-9-enoyl, n-C16:1) <=> Cardiolipin (tetrahexadec-9-enoyl, n-C16:1) + Glycerol  (periplasm)
   Genes: WP_087104209.1

65. Cardiolipin synthase (periplasmic, n-C18:1)
   2 Phosphatidylglycerol (dioctadec-11-enoyl, n-C18:1) <=> Cardiolipin (tetraoctadec-11-enoyl, n-C18:1) + Glycerol  (periplasm)
   Genes: WP_087104209.1

66. Cardiolipin hydrolase (periplasm, n-C18:1)
   Cardiolipin (tetraoctadec-11-enoyl, n-C18:1) + H2O => H+ + 1,2-dioctadec-11-enoyl-sn-glycerol 3-phosphate + Phosphatidylglycerol (dioctadec-11-enoyl, n-C18:1)  (periplasm)

67. Phosphatidate phosphatase (periplasmic, n-C18:1)
   H2O + 1,2-dioctadec-11-enoyl-sn-glycerol 3-phosphate => 1,2-Diacyl-sn-glycerol (dioctadec-11-enoyl, n-C18:1) + Phosphate  (periplasm)

68. Phospholipase A2 (phosphatidate, n-C18:1) (periplasm)
   H2O + 1,2-dioctadec-11-enoyl-sn-glycerol 3-phosphate => 1-octadec-11-enoyl-sn-glycerol 3-phosphate + H+ + Octadecenoate (n-C18:1)  (periplasm)

69. Lysophospholipase L1 (2-acylglycerophosphotidate, n-C18:1) (periplasm)
   1-octadec-11-enoyl-sn-glycerol 3-phosphate + H2O => Glycerol 3-phosphate + H+ + Octadecenoate (n-C18:1)  (periplasm)

Subsystem: Glycerophospholipid metabolism